# Naphthalene degradation - Gordonia mangrovi
KEGG pathway gmg00626
Organism: Gordonia mangrovi (Prokaryotes > Bacteria > Actinomycetota > Gordonia)
Derived from the reference map by orthology, which does not show that the pathway is active here.
Class: Metabolism > Xenobiotics biodegradation and metabolism

Reactions
- 1-Hydroxymethylnaphthalene => 1-Naphthaldehyde. 1-Hydroxymethylnaphthalene + NAD+ <=> 1-Naphthaldehyde + NADH + H+ (R06917, EC 1.1.1.1). Catalysed by S-(hydroxymethyl)glutathione dehydrogenase / alcohol dehydrogenase: NWF22_00655; alcohol dehydrogenase, propanol-preferring: NWF22_02460, NWF22_05990, NWF22_11895, adhP (NWF22_16245).
- (2-Naphthyl)methanol => 2-Naphthaldehyde. (2-Naphthyl)methanol + NAD+ <=> 2-Naphthaldehyde + NADH + H+ (R06927, EC 1.1.1.1). Catalysed by S-(hydroxymethyl)glutathione dehydrogenase / alcohol dehydrogenase: NWF22_00655; alcohol dehydrogenase, propanol-preferring: NWF22_02460, NWF22_05990, NWF22_11895, adhP.
